UMP biosynthesis via salvage pathway in Brevibacillus nitrificans

Class: Pyrimidine metabolism. Proteins placed by automatic annotation (unreviewed entries).

Sub-pathway: UMP from uracil
Step 1 of 1: uracil phosphoribosyltransferase (EC 2.4.2.9). Genes: upp (EDM59_26995, A0A3M8CUD9)
  UMP + diphosphate = 5-phospho-alpha-D-ribose 1-diphosphate + uracil [RHEA:13017]

Sub-pathway: UMP from uridine
Step 1 of 1: uridine/cytidine kinase (EC 2.7.1.48). Genes: udk (EDM59_21975, A0A3M8D127)
  uridine + ATP = UMP + ADP + H(+) [RHEA:16825]
  cytidine + ATP = CMP + ADP + H(+) [RHEA:24674]
